Organism: Humitalea rosea. Proteins placed by automatic annotation (unreviewed entries).

Member: glycine hydroxymethyltransferase (EC 2.1.2.1); D-alanine 2-hydroxymethyltransferase (EC 2.1.2.7). Genes: glyA (C8P66_10358, A0A2W7IT41)
  (6R)-5,10-methylene-5,6,7,8-tetrahydrofolate + glycine + H2O = (6S)-5,6,7,8-tetrahydrofolate + L-serine [RHEA:15481]
  (6R)-5,10-methylene-5,6,7,8-tetrahydrofolate + D-alanine + H2O = 2-methylserine + (6S)-5,6,7,8-tetrahydrofolate [RHEA:10064]
Member: methylenetetrahydrofolate reductase (NADH) (EC 1.5.1.54); methylenetetrahydrofolate reductase [NAD(P)H] (EC 1.5.1.20). Genes: C8P66_104157 (A0A2W7ISQ1)
  (6S)-5-methyl-5,6,7,8-tetrahydrofolate + NAD(+) = (6R)-5,10-methylene-5,6,7,8-tetrahydrofolate + NADH + H(+) [RHEA:19821]
Member: formate--tetrahydrofolate ligase (EC 6.3.4.3). Genes: fhs (C8P66_105131, A0A2W7JAB3)
  (6S)-5,6,7,8-tetrahydrofolate + formate + ATP = (6R)-10-formyltetrahydrofolate + ADP + phosphate [RHEA:20221]
Member: methylenetetrahydrofolate dehydrogenase (NADP(+)) (EC 1.5.1.5); methenyltetrahydrofolate cyclohydrolase (EC 3.5.4.9). Genes: folD (C8P66_11123, A0A2W7IFC5)
  (6R)-5,10-methylene-5,6,7,8-tetrahydrofolate + NADP(+) = (6R)-5,10-methenyltetrahydrofolate + NADPH [RHEA:22812]
  (6R)-5,10-methenyltetrahydrofolate + H2O = (6R)-10-formyltetrahydrofolate + H(+) [RHEA:23700]

Pathway: tetrahydrofolate interconversion (one-carbon metabolism) in Humitalea rosea.
